Organism: Amphilophus citrinellus. Proteins placed by automatic annotation (unreviewed entries).

Sub-pathway: phosphatidylcholine from phosphocholine
Step 1 of 2: choline-phosphate cytidylyltransferase (EC 2.7.7.15). Genes: ENSACIG00000001920.1 (A0A3Q0QSB6), ENSACIG00000002420.1 (A0A3Q0QU25), ENSACIG00000019309.1 (A0A3Q0STB9)
  phosphocholine + CTP + H(+) = CDP-choline + diphosphate [RHEA:18997]

Not placed at a step:
Member: phosphatidylethanolamine N-methyltransferase (EC 2.1.1.17); phosphatidyl-N-methylethanolamine N-methyltransferase (EC 2.1.1.71). Genes: PEMT (A0A3Q0SV03)
  a 1,2-diacyl-sn-glycero-3-phosphoethanolamine + S-adenosyl-L-methionine = a 1,2-diacyl-sn-glycero-3-phospho-N-methylethanolamine + S-adenosyl-L-homocysteine + H(+) [RHEA:11164]
  a 1,2-diacyl-sn-glycero-3-phospho-N-methylethanolamine + S-adenosyl-L-methionine = a 1,2-diacyl-sn-glycero-3-phospho-N,N-dimethylethanolamine + S-adenosyl-L-homocysteine + H(+) [RHEA:32735]
  a 1,2-diacyl-sn-glycero-3-phospho-N,N-dimethylethanolamine + S-adenosyl-L-methionine = a 1,2-diacyl-sn-glycero-3-phosphocholine + S-adenosyl-L-homocysteine + H(+) [RHEA:32739]
  1,2-di-(9Z,12Z,15Z-octadecatrienoyl)-sn-glycero-3-phosphoethanolamine + S-adenosyl-L-methionine = 1,2-di-(9Z,12Z,15Z-octadecatrienoyl)-sn-glycero-3-phospho-N-methylethanolamine + S-adenosyl-L-homocysteine + H(+) [RHEA:70751]
  1,2-di-(9Z,12Z-octadecadienoyl)-sn-glycero-3-phospho-N-methylethanolamine + S-adenosyl-L-methionine = 1,2-di-(9Z,12Z-octadecadienoyl)-sn-glycero-3-phospho-N,N-dimethylethanolamine + S-adenosyl-L-homocysteine + H(+) [RHEA:70743]
  1,2-di-(9Z-octadecenoyl)-sn-glycero-3-phospho-N,N-dimethylethanolamine + S-adenosyl-L-methionine = 1,2-di-(9Z-octadecenoyl)-sn-glycero-3-phosphocholine + S-adenosyl-L-homocysteine + H(+) [RHEA:70623]
  1,2-di-(9Z,12Z,15Z-octadecatrienoyl)-sn-glycero-3-phospho-N-methylethanolamine + S-adenosyl-L-methionine = 1,2-di-(9Z,12Z,15Z-octadecatrienoyl)-sn-glycero-3-phospho-N,N-dimethylethanolamine + S-adenosyl-L-homocysteine + H(+) [RHEA:70755]
  1-hexadecanoyl-2-(4Z,7Z,10Z,13Z,16Z,19Z-docosahexaenoyl)-sn-glycero-3-phospho-N,N-dimethylethanolamine + S-adenosyl-L-methionine = 1-hexadecanoyl-2-(4Z,7Z,10Z,13Z,16Z,19Z-docosahexaenoyl)-sn-glycero-3-phosphocholine + S-adenosyl-L-homocysteine + H(+) [RHEA:70771]
  1,2-di-(9Z,12Z-octadecadienoyl)-sn-glycero-3-phospho-N,N-dimethylethanolamine + S-adenosyl-L-methionine = 1,2-di-(9Z,12Z-octadecadienoyl)-sn-glycero-3-phosphocholine + S-adenosyl-L-homocysteine + H(+) [RHEA:70747]
  1,2-di-(9Z-octadecenoyl)-sn-glycero-3-phospho-N-methylethanolamine + S-adenosyl-L-methionine = 1,2-di-(9Z-octadecenoyl)-sn-glycero-3-phospho-N,N-dimethylethanolamine + S-adenosyl-L-homocysteine + H(+) [RHEA:46112]
  1,2-di-(9Z,12Z,15Z-octadecatrienoyl)-sn-glycero-3-phospho-N,N-dimethylethanolamine + S-adenosyl-L-methionine = 1,2-di-(9Z,12Z,15Z-octadecatrienoyl)-sn-glycero-3-phosphocholine + S-adenosyl-L-homocysteine + H(+) [RHEA:70759]
  1,2-di-(9Z-octadecenoyl)-sn-glycero-3-phosphoethanolamine + S-adenosyl-L-methionine = 1,2-di-(9Z-octadecenoyl)-sn-glycero-3-phospho-N-methylethanolamine + S-adenosyl-L-homocysteine + H(+) [RHEA:70619]
  1-hexadecanoyl-2-(4Z,7Z,10Z,13Z,16Z,19Z-docosahexaenoyl)-sn-glycero-3-phospho-N-methylethanolamine + S-adenosyl-L-methionine = 1-hexadecanoyl-2-(4Z,7Z,10Z,13Z,16Z,19Z-docosahexaenoyl)-sn-glycero-3-phospho-N,N-dimethylethanolamine + S-adenosyl-L-homocysteine + H(+) [RHEA:70767]
  1-hexadecanoyl-2-(4Z,7Z,10Z,13Z,16Z,19Z-docosahexaenoyl)-sn-glycero-3-phosphoethanolamine + S-adenosyl-L-methionine = 1-hexadecanoyl-2-(4Z,7Z,10Z,13Z,16Z,19Z-docosahexaenoyl)-sn-glycero-3-phospho-N-methylethanolamine + S-adenosyl-L-homocysteine + H(+) [RHEA:70763]
  1,2-di-(9Z,12Z-octadecadienoyl)-sn-glycero-3-phosphoethanolamine + S-adenosyl-L-methionine = 1,2-di-(9Z,12Z-octadecadienoyl)-sn-glycero-3-phospho-N-methylethanolamine + S-adenosyl-L-homocysteine + H(+) [RHEA:70739]

Pathway: phosphatidylcholine biosynthesis (phospholipid metabolism) in Amphilophus citrinellus.
